Reactions with no subsystem in Firmicutes bacterium CAG:176 63 11 (metagenomic species pangenome msp_0534) (part 2 of 2)
Subsystem of Gut microbiome atlas model msp_0534, a genome-scale metabolic model of Firmicutes bacterium CAG:176 63 11 (metagenomic species pangenome msp_0534). It holds 449 reactions.

reaction | equation | compartment | EC | gene rule | PMID
murein D,D-carboxypeptidase (murein5px4px4p) (periplasm) | H2O + three disacharide linked murein units (pentapeptide crosslinked tetrapeptide (A2pm->D-ala) tetrapeptide corsslinked tetrapeptide (A2pm->D-ala)) (middle of chain) <-> D-Alanine + three disacharide linked murein units (tetrapeptide crosslinked tetrapeptide (A2pm->D-ala) & tetrapeptide corsslinked tetrapeptide (A2pm->D-ala)) (middle of chain) | cytosol | 3.4.16.4 | - | -
murein D,D-carboxypeptidase (murein5p5p) (periplasm) | H2O + two linked disacharide pentapeptide murein units (uncrosslinked, middle of chain) <-> D-Alanine + two linked disacharide pentapeptide and tetrapeptide murein units (uncrosslinked, middle of chain) | cytosol | 3.4.16.4 | - | -
murein D,D-carboxypeptidase (murein5p4p) (periplasm) | H2O + two linked disacharide pentapeptide and tetrapeptide murein units (uncrosslinked, middle of chain) <-> D-Alanine + two linked disacharide tetrapeptide murein units (uncrosslinked, middle of chain) | cytosol | 3.4.16.4 | - | -
murein D,D-carboxypeptidase (murein5p3p) (periplasm) | H2O + two linked disacharide pentapeptide and tripeptide murein units (uncrosslinked, middle of chain) <-> D-Alanine + two linked disacharide tetrapeptide and tripeptide murein units (uncrosslinked, middle of chain) | cytosol | 3.4.16.4 | - | -
murein L,D-carboxypeptidase (murein4p4p) (periplasm) | H2O + two linked disacharide tetrapeptide murein units (uncrosslinked, middle of chain) <-> D-Alanine + two linked disacharide tetrapeptide and tripeptide murein units (uncrosslinked, middle of chain) | cytosol | 3.4.17.13 | - | -
murein L,D-carboxypeptidase (murein4p3p) (periplasm) | H2O + two linked disacharide tetrapeptide and tripeptide murein units (uncrosslinked, middle of chain) <-> D-Alanine + two linked disacharide tripeptide murein units (uncrosslinked, middle of chain) | cytosol | 3.4.17.13 | - | -
murein D,D-endopeptidase (murein5px4p) (periplasm) | H2O + two disacharide linked murein units, pentapeptide crosslinked tetrapeptide (A2pm->D-ala) (middle of chain) <-> two linked disacharide pentapeptide and tetrapeptide murein units (uncrosslinked, middle of chain) | cytosol | - | - | -
5'-ribonucleotide phosphohydrolase | H2O + 5'-Ribonucleotide -> Phosphate + H+ + Ribonucleoside | cytosol | 3.1.3.5 | - | -
FACOAL140(ISO) | ATP + CoA + H+ + fa1 -> PPi + AMP + fa1coa | cytosol | 6.2.1.3 | - | -
FACOAL150(anteiso) | ATP + CoA + H+ + fa4 -> PPi + AMP + fa4coa | cytosol | 6.2.1.3 | - | -
FACOAL150(ISO) | ATP + CoA + H+ + fa3 -> PPi + AMP + fa3coa | cytosol | 6.2.1.3 | - | -
FACOAL160(ISO) | ATP + CoA + H+ + fa6 -> PPi + AMP + fa6coa | cytosol | 6.2.1.3 | - | -
FACOAL170(anteiso) | ATP + CoA + H+ + fa12 -> PPi + AMP + fa12coa | cytosol | 6.2.1.3 | - | -
FACOAL170(ISO) | ATP + CoA + H+ + fa11 -> PPi + AMP + fa11coa | cytosol | 6.2.1.3 | - | -
APSPTi | APS + trdrd -> AMP + Sulfite + trdox | cytosol | 1.8.4.10 | - | -
cysteine synthase (Thiosulfate) | H2S2O3 + O-Acetyl-L-serine + trdrd -> Acetate + Sulfite + L-Cysteine + trdox | cytosol | 4.2.99.8, 2.5.1.47, 2.5.1.49 | - | -
Chloride:hydrogen-peroxide oxidoreductase | H2O2 + 2 Cl- + 2 RH <-> 2 H2O + 2 RCl | cytosol | 1.11.1.10 | - | -
chloride:hydrogen-peroxide oxidoreductase | H2O2 + Cl- + RH <-> 2 H2O + RCl | cytosol | 1.11.1.10 | - | -
Secondary_alcohol:NAD+ oxidoreductase | NADH + H+ + Ketone -> NAD + Secondary alcohol | cytosol | 1.1.1.1 | - | -
Orthophosphoric-monoester phosphohydrolase (alkaline optimum) | H2O + Phosphate monoester -> Phosphate + Alcohol + H+ | cytosol | 3.1.3.1, 3.1.3.2 | - | -
Dethiobiotin:sulfur sulfurtransferase | 2 S-Adenosyl-L-methionine + S + Dethiobiotin -> 2 L-Methionine + BIOT + 2 5'-Deoxyadenosine | cytosol | 2.8.1.6 | - | -
Formate acetyltransferase-glycine | S-Adenosyl-L-methionine + Dihydroflavodoxin + [Formate C-acetyltransferase]-glycine <-> L-Methionine + 5'-Deoxyadenosine + Flavodoxin semiquinone + [Formate C-acetyltransferase]-glycin-2-yl radical | cytosol | 1.97.1.4 | - | -
L-Histidinal:NAD+ oxidoreductase | 2 NADH + H+ + L-Histidine -> H2O + 2 NAD + L-Histidinal | cytosol | 1.1.1.23 | - | -
2-Lysophosphatidylcholine acylhydrolase | 2 H2O + Lecithin -> 2 Carboxylic acid + 2 H+ + Glycerophosphocholine | cytosol | 3.1.1.5 | - | -
(S)-2-Hydroxy-acid:oxygen 2-oxidoreductase | O2 + (S)-2-Hydroxyacid -> H2O2 + 2-Oxo acid | cytosol | 1.1.3.15 | - | -
rxn05778 | NADH + NH3 + 2-Oxo acid -> H2O + NAD + alpha-Amino acid | cytosol | 1.4.1.1, 1.4.1.2, 1.4.1.3, 1.4.1.4, 1.4.1.5, 1.4.1.7, 1.4.1.8, 1.4.1.9, 1.4.1.10, 1.4.1.12, 1.4.1.15, 1.4.1.19, 1.4.1.20 | - | -
rxn05779 | NADPH + NH3 + 2-Oxo acid -> H2O + NADP + alpha-Amino acid | cytosol | 1.4.1.1, 1.4.1.2, 1.4.1.3, 1.4.1.4, 1.4.1.5, 1.4.1.7, 1.4.1.8, 1.4.1.9, 1.4.1.10, 1.4.1.12, 1.4.1.15, 1.4.1.19, 1.4.1.20 | - | -
2,3-Dimethylmalate pyruvate-lyase | (2R,3S)-2,3-Dimethylmalate -> Pyruvate + Propionate | cytosol | 4.1.3.32 | - | -
triacylglycerol acylhydrolase | H2O + Triglyceride -> Carboxylic acid + H+ + 1,2-Diacyl-sn-glycerol | cytosol | 3.1.1.3, 3.1.1.34, 3.1.1.79 | - | -
1,2-Diacyl-sn-glycerol acylhydrolase | H2O + 1,2-Diacyl-sn-glycerol -> Carboxylic acid + H+ + 2-Glyceride | cytosol | 3.1.1.3 | - | -
acyl-[acyl-carrier-protein]:NAD+ oxidoreductase | NADH + H+ + trans-2,3-Dehydroacyl-[acyl-carrier protein] -> NAD + Acyl-[acyl-carrier protein] | cytosol | 1.3.1.9 | - | -
RCH2NH2:oxygen oxidoreductase(deaminating)(flavin-containing) | H2O + O2 + H+ + RCH2NH2 -> NH3 + H2O2 + RCHO | cytosol | 1.4.3.4, 1.4.3.6, 1.4.3.21 | - | -
NADH:ubiquinone oxidoreductase | NADH + H+ + Q -> NAD + QH2 | cytosol | 1.6.5.3 | - | -
ATP:protein-L-histidine N(pi)-phosphotransferase | ADP + H+ + Protein N-pros-phosphohistidine -> ATP + Protein histidine | cytosol | 2.7.13.1 | - | -
rxn06285 | S-Adenosyl-L-methionine + DNA adenine -> S-Adenosyl-homocysteine + H+ + DNA 6-methylaminopurine | cytosol | 2.1.1.72 | - | -
tRNA-uridine uracilmutase | tRNA uridine -> tRNA pseudouridine | cytosol | 5.4.99.12 | - | -
ATP:myosin-light-chain O-phosphotransferase | ATP + Myosin light chain -> ADP + Myosin light chain phosphate | cytosol | 2.7.11.18 | - | -
(3R)-3-Hydroxyacyl-CoA hydro-lyase | (R)-3-Hydroxyacyl-CoA <-> H2O + cis-2,3-Dehydroacyl-CoA | cytosol | 4.2.1.17 | - | -
rxn06394 | H2O + GM3 -> Neu5Ac + LacCer | cytosol | 3.2.1.18 | - | -
tRNA-guanine:queuine tRNA-ribosyltransferase | Base Q + tRNA guanine -> H+ + Guanine + tRNA queuine | cytosol | 2.4.2.29 | - | -
Monoamide of a dicarboxylic acid amidohydrolase | H2O + Monoamide of a dicarboxylic acid -> NH3 + Dicarboxylate | cytosol | 3.5.1.3 | - | -
(S)-2-haloacid halidohydrolase | H2O + (S)-2-Haloacid <-> 2 H+ + Halide + (R)-2-Hydroxyacid | cytosol | 3.8.1.2, 3.8.1.10 | - | -
Monocarboxylic acid amide amidohydrolase | H2O + Monocarboxylic acid amide -> NH3 + Carboxylic acid | cytosol | 3.5.1.4 | - | -
NADH:protein-disulfide oxidoreductase | NAD + Protein dithiol -> NADH + H+ + Protein disulfide | cytosol | 1.8.1.8 | - | -
NADPH:protein-disulfide oxidoreductase | NADP + Protein dithiol <-> NADPH + H+ + Protein disulfide | cytosol | 1.8.1.8 | - | -
UDPglucose:poly(glycerol-phosphate) alpha-D-glucosyltransferase | UDP-glucose + (Glycerophosphate)n <-> UDP + alpha-D-Glucosylpoly(glycerol phosphate) | cytosol | 2.4.1.52 | - | -
S-(2-Hydroxyacyl)glutathione hydrolase | H2O + S-(2-Hydroxyacyl)glutathione -> GSH + 2-Hydroxy carboxylate | cytosol | 3.1.2.6 | - | -
arsenate reductase | 2 GSH + 2 H+ + Arsenate <-> H2O + Oxidized glutathione + Arsenite | cytosol | 1.20.4.1 | - | -
Aminoacyl-tRNA aminoacylhydrolase | H2O + N-Substituted aminoacyl-tRNA -> H+ + tRNA + N-Substituted amino acid | cytosol | 3.1.1.29 | - | -
2'-Deoxyribonucleoside triphosphate:oxydized-thioredoxin | Ribonucleoside triphosphate + trdrd -> H2O + 2'-Deoxyribonucleoside triphosphate + trdox | cytosol | 1.17.4.2 | - | -
biotin-carboxyl-carrier-protein:carbon-dioxide ligase (ADP-forming) | ATP + H2CO3 + Holo-[carboxylase] <-> ADP + Phosphate + H+ + Carboxybiotin-carboxyl-carrier protein | cytosol | 6.3.4.14 | - | -
Digalactosyl-diacylglycerol galactohydrolase | H2O + DGDG -> Galactose + MGDG | cytosol | 3.2.1.22 | - | -
rxn06760 | H2O + GD1a -> Neu5Ac + GM1 | cytosol | 3.2.1.18 | - | -
D-Galactosyl-N-acetyl-D-galactosaminyl-(N-acetylneuraminyl)-D- | H2O + GM1 -> Galactose + GM2 | cytosol | 3.2.1.23 | - | -
rxn06752 | H2O + GM2 -> Neu5Ac + GA2 | cytosol | 3.2.1.18 | - | -
Cyanoglycoside glucohydrolase | H2O + Cyanoglycoside -> D-Glucose + Cyanohydrin | cytosol | 3.2.1.21 | - | -
rxn06889 | cis-3-Chloro-2-propene-1-ol -> 2 H+ + cis-3-Chloroallyl aldehyde | cytosol | 1.1.1.1 | - | -
Formyl-L-methionyl peptide amidohydrolase | H2O + Formyl-L-methionyl peptide <-> Formate + H+ + Methionyl peptide | cytosol | 3.5.1.88 | - | -
rubredoxin:superoxide oxidoreductase | 2 H+ + O2- + Reduced rubredoxin <-> H2O2 + Oxidized rubredoxin | cytosol | 1.15.1.2 | - | -
rxn07056 | H2O + Amide -> NH3 + Carboxylic acid | cytosol | 3.5.1.1, 3.5.1.2, 3.5.1.3, 3.5.1.4, 3.5.1.5, 3.5.1.6, 3.5.1.12, 3.5.1.19, 3.5.1.20, 3.5.1.29, 3.5.1.30, 3.5.1.35, 3.5.1.38, 3.5.1.42, 3.5.1.43, 3.5.1.44 | - | -
rxn07059 | NH3 + Amide -> H2O + H+ + Amidines | cytosol | 3.5.3.5, 3.5.3.6, 3.5.3.9, 3.5.3.12, 3.5.3.13 | - | -
NADH:quinone oxidoreductase | NADH + H+ + Chinone -> NAD + Quinol | cytosol | 1.6.5.2 | - | -
rxn07846 | 2 GTP <-> 2 PPi + cdiGMP | cytosol | 4.6.1.- | - | -
3-oxoacyl-[acyl-carrier-protein] reductase (n-C12:1) | NADPH + H+ + 3-oxo-cis-dodec-5-enoyl-[acyl-carrier protein] -> NADP + (R)-3-hydroxy-cis-dodec-5-enoyl-[acyl-carrier protein] | cytosol | 1.1.1.100 | - | -
3-oxoacyl-[acyl-carrier-protein] reductase (n-C14:1) | NADPH + H+ + 3-oxo-cis-myristol-7-eoyl-[acyl-carrier protein] -> NADP + (R)-3-hydroxy-cis-myristol-7-eoyl-[acyl-carrier protein] | cytosol | 1.1.1.100 | - | -
3-oxoacyl-[acyl-carrier-protein] reductase (n-C16:1) | NADPH + H+ + 3-oxo-cis-palm-9-eoyl-[acyl-carrier protein] -> NADP + (R)-3-hydroxy-cis-palm-9-eoyl-[acyl-carrier protein] | cytosol | 1.1.1.100 | - | -
3-oxoacyl-[acyl-carrier-protein] reductase (n-C18:0) | NADPH + H+ + 3-Oxooctadecanoyl-[acyl-carrier protein] -> NADP + R-3-Hydroxyoctadecanoyl-acyl-carrierprotein- | cytosol | 1.1.1.100 | - | -
3-oxoacyl-[acyl-carrier-protein] reductase (n-C18:1) | NADPH + H+ + 3-oxo-cis-vacc-11-enoyl-[acyl-carrier protein] -> NADP + (R)-3-hydroxy-cis-vacc-11-enoyl-[acyl-carrier protein] | cytosol | 1.1.1.100 | - | -
3-oxoacyl-[acyl-carrier-protein] reductase (n-C4:0) | NADPH + H+ + Acetoacetyl-ACP -> NADP + (R)-3-Hydroxyacyl-[acyl-carrier protein] | cytosol | 1.1.1.100 | - | -
Biotin synthase | S-Adenosyl-L-methionine + S + Dethiobiotin -> L-Methionine + H+ + BIOT + 5'-Deoxyadenosine | cytosol | 2.8.1.6 | - | -
diacylglycerol kinase (n-C12:0) | ATP + 1,2-Diacyl-sn-glycerol didodecanoyl -> ADP + 1,2-didodecanoyl-sn-glycerol 3-phosphate | cytosol | 2.7.1.107 | - | -
diacylglycerol kinase (n-C14:0) | ATP + 1,2-Diacyl-sn-glycerol ditetradecanoyl -> ADP + 1,2-ditetradecanoyl-sn-glycerol 3-phosphate | cytosol | 2.7.1.107 | - | -
diacylglycerol kinase (n-C14:1) | ATP + 1,2-Diacyl-sn-glycerol ditetradec-7-enoyl -> ADP + 1,2-ditetradec-7-enoyl-sn-glycerol 3-phosphate | cytosol | 2.7.1.107 | - | -
diacylglycerol kinase (n-C16:0) | ATP + 1,2-Diacyl-sn-glycerol dihexadecanoyl -> ADP + 1,2-dihexadecanoyl-sn-glycerol 3-phosphate | cytosol | 2.7.1.107 | - | -
diacylglycerol kinase (n-C16:1) | ATP + 1,2-Diacyl-sn-glycerol dihexadec-9-enoyl -> ADP + 1,2-dihexadec-9-enoyl-sn-glycerol 3-phosphate | cytosol | 2.7.1.107 | - | -
diacylglycerol kinase (n-C18:0) | ATP + 1,2-Diacyl-sn-glycerol dioctadecanoyl -> ADP + 1,2-dioctadecanoyl-sn-glycerol 3-phosphate | cytosol | 2.7.1.107 | - | -
diacylglycerol kinase (n-C18:1) | ATP + 1,2-Diacyl-sn-glycerol dioctadec-11-enoyl -> ADP + 1,2-dioctadec-11-enoyl-sn-glycerol 3-phosphate | cytosol | 2.7.1.107 | - | -
enoyl-[acyl-carrier-protein] reductase (NADH) (n-C12:1) | NADH + H+ + trans-3-cis-5-dodecenoyl-[acyl-carrier protein] -> NAD + cis-dodec-5-enoyl-[acyl-carrier protein] | cytosol | 1.3.1.9 | - | -
enoyl-[acyl-carrier-protein] reductase (NADH) (n-C14:1) | NADH + H+ + trans-3-cis-7-myristoleoyl-[acyl-carrier protein] -> NAD + Tetradecenoyl-ACP | cytosol | 1.3.1.9 | - | -
enoyl-[acyl-carrier-protein] reductase (NADH) (n-C16:1) | NADH + H+ + trans-3-cis-9-palmitoleoyl-[acyl-carrier protein] -> NAD + Hexadecenoyl-ACP | cytosol | 1.3.1.9 | - | -
enoyl-[acyl-carrier-protein] reductase (NADH) (n-C18:0) | NADH + H+ + trans-octadec-2-enoyl-[acyl-carrier protein] -> NAD + Octadecanoyl-ACP | cytosol | 1.3.1.9 | - | -
enoyl-[acyl-carrier-protein] reductase (NADH) (n-C18:1) | NADH + H+ + trans-3-cis-11-vacceoyl-[acyl-carrier protein] -> NAD + Octadecenoyl-ACP | cytosol | 1.3.1.9 | - | -
3-hydroxyacyl-CoA dehydratase (3-hydroxyoctadecanoyl-CoA) | H2O + (2E)-Octadecenoyl-CoA -> (S)-3-Hydroxyoctadecanoyl-CoA | cytosol | 4.2.1.17 | - | -
3-hydroxyacyl-CoA dehydrogenase (3-oxooctadecanoyl-CoA) | NAD + (S)-3-Hydroxyoctadecanoyl-CoA <-> NADH + H+ + 3-Oxostearoyl-CoA | cytosol | 1.1.1.35 | - | -
fatty-acid-CoA ligase (decanoate transport via vectoral Co-A coupling) | ATP + CoA + H+ + Decanoate -> PPi + AMP + Decanoyl-CoA | cytosol | 6.2.1.3 | - | -
fatty-acid-CoA ligase (hexanoate transport via vectoral Co-A coupling) | ATP + CoA + H+ + Hexanoate -> PPi + AMP + Hexanoyl-CoA | cytosol | 6.2.1.3 | - | -
fatty-acid-CoA ligase (octanoate transport via vectoral Co-A coupling) | ATP + CoA + H+ + octanoate -> PPi + AMP + Octanoyl-CoA | cytosol | 6.2.1.3 | - | -
Glycerophosphodiester phosphodiesterase (Glycerophosphoserine) | H2O + Glycerophosphoserine -> L-Serine + Glycerol-3-phosphate | cytosol | 3.1.4.46 | - | -
L-Lactate dehydrogenase (ubiquinone) | L-Lactate + Ubiquinone-8 -> Pyruvate + Ubiquinol-8 | cytosol | 1.1.2.3 | - | -
L-Lactate dehydrogenase (menaquinone) | L-Lactate + Menaquinone 8 -> Pyruvate + Menaquinol 8 | cytosol | 1.1.2.3 | - | -
Lysophospholipase L1 (2-acylglycerophosphoethanolamine, n-C12:0) (periplasm) | H2O + 1-Acyl-sn-glycero-3-phosphoethanolamine dodecanoyl -> H+ + Glycerophosphoethanolamine + ddca | cytosol | 3.1.1.5 | - | -
Lysophospholipase L1 (2-acylglycerophosphoethanolamine, n-C14:0) (periplasm) | H2O + 1-Acyl-sn-glycero-3-phosphoethanolamine tetradecanoyl -> H+ + Glycerophosphoethanolamine + Myristic acid | cytosol | 3.1.1.5 | - | -
Lysophospholipase L1 (2-acylglycerophosphoethanolamine, n-C14:1) (periplasm) | H2O + 1-Acyl-sn-glycero-3-phosphoethanolamine tetradec-7-enoyl -> H+ + Glycerophosphoethanolamine + tetradecenoate | cytosol | 3.1.1.5 | - | -
Lysophospholipase L1 (2-acylglycerophosphoethanolamine, n-C16:0) (periplasm) | H2O + 1-Acyl-sn-glycero-3-phosphoethanolamine hexadecanoyl -> H+ + Palmitate + Glycerophosphoethanolamine | cytosol | 3.1.1.5 | - | -
Lysophospholipase L1 (2-acylglycerophosphoethanolamine, n-C16:1) (periplasm) | H2O + 1-Acyl-sn-glycero-3-phosphoethanolamine hexadec-9-enoyl -> H+ + Glycerophosphoethanolamine + hexadecenoate | cytosol | 3.1.1.5 | - | -
Lysophospholipase L1 (2-acylglycerophosphoethanolamine, n-C18:0) (periplasm) | H2O + H+ + L-2-Lysophosphatidylethanolamine -> Glycerophosphoethanolamine + ocdca | cytosol | 3.1.1.5 | - | -
Lysophospholipase L1 (2-acylglycerophosphoethanolamine, n-C18:1) (periplasm) | H2O + L-2-Lysophosphatidylethanolamine -> H+ + Glycerophosphoethanolamine + octadecenoate | cytosol | 3.1.1.5 | - | -
Lysophospholipase L1 (2-acylglycerophosphoglycerol, n-C12:0) (periplasm) | H2O + 1-Acyl-sn-glycero-3-phosphoglycerol dodecanoyl -> H+ + ddca + Glycerophosphoglycerol | cytosol | 3.1.1.5 | - | -
Glycerophosphodiester phosphodiesterase (Glycerophosphoglycerol) | H2O + Glycerophosphoglycerol -> Glycerol-3-phosphate + Glycerol | cytosol | 3.1.4.46 | - | -
Lysophospholipase L1 (2-acylglycerophosphoglycerol, n-C14:0) (periplasm) | H2O + 1-Acyl-sn-glycero-3-phosphoglycerol tetradecanoyl -> H+ + Glycerophosphoglycerol + Myristic acid | cytosol | 3.1.1.5 | - | -
Lysophospholipase L1 (2-acylglycerophosphoglycerol, n-C14:1) (periplasm) | H2O + 1-Acyl-sn-glycero-3-phosphoglycerol tetradec-7-enoyl -> H+ + Glycerophosphoglycerol + tetradecenoate | cytosol | 3.1.1.5 | - | -
Lysophospholipase L1 (2-acylglycerophosphoglycerol, n-C16:0) (periplasm) | H2O + 1-Acyl-sn-glycero-3-phosphoglycerol hexadecanoyl -> H+ + Palmitate + Glycerophosphoglycerol | cytosol | 3.1.1.5 | - | -
Lysophospholipase L1 (2-acylglycerophosphoglycerol, n-C16:1) (periplasm) | H2O + 1-Acyl-sn-glycero-3-phosphoglycerol hexadec-9-enoyl -> H+ + Glycerophosphoglycerol + hexadecenoate | cytosol | 3.1.1.5 | - | -
Lysophospholipase L1 (2-acylglycerophosphoglycerol, n-C18:0) (periplasm) | H2O + 1-Acyl-sn-glycero-3-phosphoglycerol octadecanoyl -> H+ + ocdca + Glycerophosphoglycerol | cytosol | 3.1.1.5 | - | -
Lysophospholipase L1 (2-acylglycerophosphoglycerol, n-C18:1) (periplasm) | H2O + 1-Acyl-sn-glycero-3-phosphoglycerol octadec-11-enoyl -> H+ + Glycerophosphoglycerol + octadecenoate | cytosol | 3.1.1.5 | - | -
Lysophospholipase L2 (2-acylglycerophosphotidate, n-C12:0) | H2O + 2-dodecanoyl-sn-glycerol 3-phosphate -> H+ + Glycerol-3-phosphate + ddca | cytosol | 3.1.1.5 | - | -
Lysophospholipase L2 (2-acylglycerophosphotidate, n-C14:0) | H2O + 2-tetradecanoyl-sn-glycerol 3-phosphate -> H+ + Glycerol-3-phosphate + Myristic acid | cytosol | 3.1.1.5 | - | -
Lysophospholipase L2 (2-acylglycerophosphotidate, n-C14:1) | H2O + 2-tetradec-7-enoyl-sn-glycerol 3-phosphate -> H+ + Glycerol-3-phosphate + tetradecenoate | cytosol | 3.1.1.5 | - | -
Lysophospholipase L2 (2-acylglycerophosphotidate, n-C16:0) | H2O + 2-hexadecanoyl-sn-glycerol 3-phosphate -> H+ + Glycerol-3-phosphate + Palmitate | cytosol | 3.1.1.5 | - | -
Lysophospholipase L2 (2-acylglycerophosphotidate, n-C16:1) | H2O + 2-hexadec-9-enoyl-sn-glycerol 3-phosphate -> H+ + Glycerol-3-phosphate + hexadecenoate | cytosol | 3.1.1.5 | - | -
Lysophospholipase L2 (2-acylglycerophosphotidate, n-C18:0) | H2O + 2-octadecanoyl-sn-glycerol 3-phosphate -> H+ + Glycerol-3-phosphate + ocdca | cytosol | 3.1.1.5 | - | -
Lysophospholipase L2 (2-acylglycerophosphotidate, n-C18:1) | H2O + 2-octadec-11-enoyl-sn-glycerol 3-phosphate -> H+ + Glycerol-3-phosphate + octadecenoate | cytosol | 3.1.1.5 | - | -
Lysophospholipase L2 (2-acylglycerophosphoethanolamine, n-C12:0) | H2O + 2-Acyl-sn-glycero-3-phosphoethanolamine dodecanoyl -> H+ + Glycerophosphoethanolamine + ddca | cytosol | 3.1.1.5 | - | -
Lysophospholipase L2 (2-acylglycerophosphoethanolamine, n-C14:0) | H2O + 2-Acyl-sn-glycero-3-phosphoethanolamine tetradecanoyl -> H+ + Glycerophosphoethanolamine + Myristic acid | cytosol | 3.1.1.5 | - | -
Lysophospholipase L2 (2-acylglycerophosphoethanolamine, n-C14:1) | H2O + 2-Acyl-sn-glycero-3-phosphoethanolamine tetradec-7-enoyl -> H+ + Glycerophosphoethanolamine + tetradecenoate | cytosol | 3.1.1.5 | - | -
Lysophospholipase L2 (2-acylglycerophosphoethanolamine, n-C16:0) | H2O + 2-Acyl-sn-glycero-3-phosphoethanolamine (n-C16:0) -> H+ + Palmitate + Glycerophosphoethanolamine | cytosol | 3.1.1.5 | - | -
Lysophospholipase L2 (2-acylglycerophosphoethanolamine, n-C16:1) | H2O + 2-Acyl-sn-glycero-3-phosphoethanolamine hexadec-9-enoyl -> H+ + Glycerophosphoethanolamine + hexadecenoate | cytosol | 3.1.1.5 | - | -
Lysophospholipase L2 (2-acylglycerophosphoethanolamine, n-C18:0) | H2O + 2-Acyl-sn-glycero-3-phosphoethanolamine (n-C18:0) -> H+ + Glycerophosphoethanolamine + ocdca | cytosol | 3.1.1.5 | - | -
Lysophospholipase L2 (2-acylglycerophosphoethanolamine, n-C18:1) | H2O + 2-Acyl-sn-glycero-3-phosphoethanolamine octadec-11-enoyl -> H+ + Glycerophosphoethanolamine + octadecenoate | cytosol | 3.1.1.5 | - | -
Lysophospholipase L2 (2-acylglycerophosphoglycerol, n-C12:0) | H2O + 2-Acyl-sn-glycero-3-phosphoglycerol dodecanoyl -> H+ + ddca + Glycerophosphoglycerol | cytosol | 3.1.1.5 | - | -
Lysophospholipase L2 (2-acylglycerophosphoglycerol, n-C14:0) | H2O + 2-Acyl-sn-glycero-3-phosphoglycerol tetradecanoyl -> H+ + Glycerophosphoglycerol + Myristic acid | cytosol | 3.1.1.5 | - | -
Lysophospholipase L2 (2-acylglycerophosphoglycerol, n-C14:1) | H2O + 2-Acyl-sn-glycero-3-phosphoglycerol tetradec-7-enoyl -> H+ + Glycerophosphoglycerol + tetradecenoate | cytosol | 3.1.1.5 | - | -
Lysophospholipase L2 (2-acylglycerophosphoglycerol, n-C16:0) | H2O + 2-Acyl-sn-glycero-3-phosphoglycerol hexadecanoyl -> H+ + Palmitate + Glycerophosphoglycerol | cytosol | 3.1.1.5 | - | -
Lysophospholipase L2 (2-acylglycerophosphoglycerol, n-C16:1) | H2O + 2-Acyl-sn-glycero-3-phosphoglycerol hexadec-9-enoyl -> H+ + Glycerophosphoglycerol + hexadecenoate | cytosol | 3.1.1.5 | - | -
Lysophospholipase L2 (2-acylglycerophosphoglycerol, n-C18:0) | H2O + 2-Acyl-sn-glycero-3-phosphoglycerol octadecanoyl -> H+ + ocdca + Glycerophosphoglycerol | cytosol | 3.1.1.5 | - | -
Lysophospholipase L2 (2-acylglycerophosphoglycerol, n-C18:1) | H2O + 2-Acyl-sn-glycero-3-phosphoglycerol octadec-11-enoyl -> H+ + Glycerophosphoglycerol + octadecenoate | cytosol | 3.1.1.5 | - | -
Lysyl-tRNA synthetase | ATP + L-Lysine + H+ + tRNA(Lys) -> PPi + AMP + L-Lysine-tRNA (Lys) | cytosol | 6.1.1.6 | - | -
murein L,D-carboxypeptidase (murein5px4p) (periplasm) | H2O + two disacharide linked murein units, pentapeptide crosslinked tetrapeptide (A2pm->D-ala) (middle of chain) <-> Ala-Ala + two disacharide linked murein units, tripeptide crosslinked tetrapeptide (A2pm->D-ala) (middle of chain) | cytosol | 3.4.17.13 | - | -
murein L,D-carboxypeptidase (murein5p5p) (periplasm) | H2O + two linked disacharide pentapeptide murein units (uncrosslinked, middle of chain) <-> Ala-Ala + two linked disacharide pentapeptide and tripeptide murein units (uncrosslinked, middle of chain) | cytosol | 3.4.17.13 | - | -
murein L,D-carboxypeptidase (murein5px3p) (periplasm) | H2O + two disacharide linked murein units, pentapeptide corsslinked tripeptide (A2pm->A2pm) (middle of chain) <-> Ala-Ala + two disacharide linked murein units, tripeptide crosslinked tripeptide (A2pm->A2pm) (middle of chain) | cytosol | 3.4.17.13 | - | -
5'-nucleotidase (dIMP) | H2O + dIMP -> Phosphate + H+ + Deoxyinosine | cytosol | 3.1.3.5 | - | -
nucleoside-triphosphatase (dITP) | H2O + dITP -> Phosphate + H+ + dIDP | cytosol | 3.6.1.15 | - | -
nucleoside-triphosphatase (XTP) | H2O + XTP -> Phosphate + H+ + XDP | cytosol | 3.6.1.15 | - | -
phosphoadenylyl-sulfate reductase (glutaredoxin) | 3-phosphoadenylylsulfate + glutaredoxin (reduced) -> Adenosine 3-5-bisphosphate + Sulfite + glutaredoxin (oxidized) | cytosol | 1.8.4.8 | - | -
Adenosine 3',5'-bisphosphate 3'(2')-phosphohydrolase | H2O + Adenosine 3-5-bisphosphate -> Phosphate + AMP + H+ | cytosol | 3.1.3.7 | - | -
polyphosphate kinase | ATP + Phosphate + H+ <-> ADP + PPi | cytosol | 2.7.4.1 | - | -
UDP-N-acetyl-D-glucosamine pyrophosphohydrolase (periplasm) | H2O + UDP-N-acetylglucosamine -> UMP + N-Acetyl-D-glucosamine1-phosphate | cytosol | 3.6.1.45 | - | -
N-acetyl-D-glucosamine 1-phosphatase (periplasm) | H2O + N-Acetyl-D-glucosamine1-phosphate -> Phosphate + H+ + N-Acetyl-D-glucosamine | cytosol | 3.1.3.10 | - | -
UDPgalactose pyrophosphohydrolase | H2O + UDP-galactose -> UMP + D-Galactose 1-phosphate | cytosol | 3.6.1.45 | - | -
D-galactose 1-phosphatase | H2O + D-Galactose 1-phosphate -> Phosphate + H+ + Galactose | cytosol | 3.1.3.10 | - | -
UDP-D-glucuronate pyrophosphohydrolase (periplasm) | H2O + UDPglucuronate -> UMP + D-Glucuronate 1-phosphate | cytosol | 3.6.1.45 | - | -
L-sorbitol dehydrogenase (L-sorbose-producing) | NADH + H+ + L-Sorbose -> NAD + D-Gulitol | cytosol | 1.1.1.14 | - | -
1,4-alpha-glucan branching enzyme | Amylose <-> Glycogen | cytosol | 2.4.1.18 | - | -
cpd00155 phosphorylase | Phosphate + H+ + Glycogen <-> Glucose-1-phosphate + glycogen(n-1) | cytosol | 2.4.1.1 | - | -
glycogen phosphorylase | Phosphate + H+ + branching glycogen <-> Glucose-1-phosphate + glycogen(n-1)branch | cytosol | 2.4.1.1 | - | -
glycogen synthase (ADPGlc) | ADPglucose + glycogen(n-1) <-> ADP + Glycogen | cytosol | 2.4.1.21 | - | -
1,4-alpha-glucan branching enzyme (glycogen -> bglycogen) | Glycogen <-> branching glycogen | cytosol | 2.4.1.18 | - | -
glycogen synthase (UDPGlc) | UDP-glucose + glycogen(n-1) <-> UDP + Glycogen | cytosol | 2.4.1.11 | - | -
glutamate-5-semialdehyde dehydrogenase | NADH + L-Glutamyl 5-phosphate <-> NAD + Phosphate + L-Glutamate5-semialdehyde | cytosol | 1.2.1.41 | - | -
fatty-acid--CoA ligase (n-C26:0), peroxisomal | ATP + CoA + H+ + hexacosanoate -> PPi + AMP + Hexacosanoyl-CoA | cytosol | 6.2.1.3 | - | -
fatty-acid--CoA ligase (n-C24:0), peroxisomal | ATP + CoA + H+ + tetracosanoate -> PPi + AMP + Lignoceroyl-CoA | cytosol | 6.2.1.3 | - | -
fatty-acid--CoA ligase (octadecynoate) | ATP + CoA + H+ + octadecynoate -> PPi + AMP + Octadecynoyl-CoA | cytosol | 6.2.1.3 | - | -
3-hydroxyacyl-CoA dehydrogenase (3-oxohexacosyl-CoA), peroxisomal | NADH + H+ + 3-Oxohexacosyl-CoA -> NAD + (S)-3-Hydroxyhexacosyl-CoA | cytosol | 1.1.1.35 | - | -
3-hydroxyacyl-CoA dehydratase (3-hydroxyhexacosyl-CoA), peroxisomal | H2O + trans-Hexacos-2-enoyl-CoA <-> (S)-3-Hydroxyhexacosyl-CoA | cytosol | 4.2.1.17 | - | -
nucleoside-triphosphatase (dGTP) | H2O + dGTP -> Phosphate + H+ + dGDP | cytosol | 3.6.1.15 | - | -
biotin synthase | S + Dethiobiotin -> 2 H+ + BIOT | cytosol | 2.8.1.6 | - | -
3',5'-cyclic-nucleotide phosphodiesterase | H2O + 3',5'-Cyclic CMP -> CMP | cytosol | 3.1.4.17 | - | -
3',5'-cyclic-nucleotide phosphodiesterase | H2O + 3',5'-Cyclic IMP -> IMP | cytosol | 3.1.4.17 | - | -
4-amino-5-hydroxymethyl-2-methylpyrimidine synthetase | AIR -> Phosphate + Glycolaldehyde + Toxopyrimidine | cytosol | - | - | -
cytosine 5-methyltransferase | S-Adenosyl-L-methionine + Cytosine -> S-Adenosyl-homocysteine + H+ + 5-Methylcytosine | cytosol | 2.1.1.37 | - | -
dihydroxy-acid dehydratase (2,3-dihydroxy-3-methylpentanoate) | 2,3-Dihydroxy-3-methylvalerate -> H2O + (R)-2-Oxo-3-methylpentanoate | cytosol | 4.2.1.9 | - | -
alpha-amylase | Starch <-> Dextrin | cytosol | 3.2.1.1 | - | -
3-phytase | H2O + Phytate -> Phosphate + H+ + Inositol 1,3,4,5,6-pentakisphosphate | cytosol | 3.1.3.8 | - | -
xylan 1,4-beta-xylosidase | H2O + 1,4-beta-D-Xylan <-> Xylose | cytosol | 3.2.1.37 | - | -
fatty-acid--CoA ligase (Iso-C16:1) | ATP + CoA + Fatty acid (Iso-C16:1) -> PPi + AMP + Iso-C16:1 CoA | cytosol | 6.2.1.3 | - | -
fatty-acid--CoA ligase (anteiso-C17:1) | ATP + CoA + Fatty acid (Anteiso-C17:1) -> PPi + AMP + Anteiso-C17:1 CoA | cytosol | 6.2.1.3 | - | -
fatty-acid--CoA ligase (Iso-C17:1) | ATP + CoA + Fatty acid (Iso-C17:1) -> PPi + AMP + Iso-C17:1 CoA | cytosol | 6.2.1.3 | - | -
dCMP deaminase (CMP) | H2O + CMP + H+ -> NH3 + UMP | cytosol | 3.5.4.12 | - | -
NAD kinase (GTP) | NAD + GTP -> NADP + GDP | cytosol | 2.7.1.23 | - | -
NAD kinase (dGTP) | NAD + dGTP -> NADP + dGDP | cytosol | 2.7.1.23 | - | -
NAD kinase (dTTP) | NAD + TTP -> NADP + dTDP | cytosol | 2.7.1.23 | - | -
choline dehydrogenase (FAD-dependent) | FAD + Choline <-> Betaine aldehyde + FADH2 | cytosol | 1.1.99.1 | - | -
Choline:(acceptor) 1-oxidoreductase | H2O + FAD + Betaine aldehyde -> H+ + BET + FADH2 | cytosol | 1.1.99.1 | - | -
Choline 1-oxidoreductase | H2O + Pyrroloquinoline-quinone + Betaine aldehyde -> H+ + BET + PQQH2 | cytosol | 1.1.99.1 | - | -
CDP-glycerol:poly(glycerophosphate) glycerophosphotransferase | 45 CDPglycerol + N-Acetyl-beta-D-mannosaminyl-1,4-N-acetyl-D- glucosaminyldiphosphoundecaprenol -> 45 CMP + Prenol-45n teichoic acid | cytosol | 2.7.8.12 | - | -
Poly(glycerol-phosphate) alpha-glucosyltransferase | 45 UDP-glucose + Prenol-45n teichoic acid -> 45 UDP + Prenol-45n teichoic acid-glucose substituted | cytosol | 2.4.1.52 | - | -
Teichoic acid (unsubstituted) export | Prenol-45n teichoic acid + Peptidoglycan polymer (n-1 subunits) -> Undecaprenylphosphate + glycerol teichoic acid (n=45), linked, unsubstituted | cytosol | 3.6.3.40 | - | -
Teichoic acid (D-alanine substituted) export | Prenol-45n teichoic acid-alanine substituted + Peptidoglycan polymer (n-1 subunits) -> Undecaprenylphosphate + glycerol teichoic acid (n=45), linked, D-ala substituted | cytosol | 3.6.3.40 | - | -
isoheptadecanoyl-Diacylglycerol kinase | ATP + 1,2-Diisoheptadecanoyl-sn-glycerol -> ADP + 1,2-diisoheptadecanoyl-sn-glycerol 3-phosphate | cytosol | 2.7.1.107 | - | -
anteisoheptadecanoyl-Diacylglycerol kinase | ATP + 1,2-Dianteisoheptadecanoyl-sn-glycerol -> ADP + 1,2-dianteisoheptadecanoyl-sn-glycerol 3-phosphate | cytosol | 2.7.1.107 | - | -
isotetradecanoyl-Diacylglycerol kinase | ATP + 1,2-Diisotetradecanoyl-sn-glycerol -> ADP + 1,2-diisotetradecanoyl-sn-glycerol 3-phosphate | cytosol | 2.7.1.107 | - | -
isopentadecanoyl-Diacylglycerol kinase | ATP + 1,2-Diisopentadecanoyl-sn-glycerol -> ADP + 1,2-diisopentadecanoyl-sn-glycerol 3-phosphate | cytosol | 2.7.1.107 | - | -
anteisopentadecanoyl-Diacylglycerol kinase | ATP + 1,2-Dianteisopentadecanoyl-sn-glycerol -> ADP + 1,2-dianteisopentadecanoyl-sn-glycerol 3-phosphate | cytosol | 2.7.1.107 | - | -
isohexadecanoyl-Diacylglycerol kinase | ATP + 1,2-Diisohexadecanoyl-sn-glycerol -> ADP + 1,2-diisohexadecanoyl-sn-glycerol 3-phosphate | cytosol | 2.7.1.107 | - | -
palmitoyl-lipoteichoic acid synthesis (n=24), linked, unsubstituted | 24 CDPglycerol + Diglucosyl-1,2 dipalmitoylglycerol -> 24 CMP + Palmitoyllipoteichoic acid (n=24), linked, unsubstituted | cytosol | 2.7.8.12 | - | -
palmitoyl-lipoteichoic acid synthesis (n=24), linked, glucose substituted | 24 UDP-glucose + Palmitoyllipoteichoic acid (n=24), linked, unsubstituted -> 24 UDP + Palmitoyllipoteichoic acid (n=24), linked, glucose substituted | cytosol | 2.4.1.52 | - | -
myristoyl-lipoteichoic acid synthesis (n=24), linked, unsubstituted | 24 CDPglycerol + Diglucosyl-1,2 dimyristoylglycerol -> 24 CMP + Myristoyllipoteichoic acid (n=24), linked, unsubstituted | cytosol | 2.7.8.12 | - | -
myristoyl-lipoteichoic acid synthesis (n=24), linked, glucose substituted | 24 UDP-glucose + Myristoyllipoteichoic acid (n=24), linked, unsubstituted -> 24 UDP + Myristoyllipoteichoic acid (n=24), linked, glucose substituted | cytosol | 2.4.1.52 | - | -
stearoyl-lipoteichoic acid synthesis (n=24), linked, unsubstituted | 24 CDPglycerol + Diglucosyl-1,2 distearoylglycerol -> 24 CMP + Stearoyllipoteichoic acid (n=24), linked, unsubstituted | cytosol | 2.7.8.12 | - | -
stearoyl-lipoteichoic acid synthesis (n=24), linked, glucose substituted | 24 UDP-glucose + Stearoyllipoteichoic acid (n=24), linked, unsubstituted -> 24 UDP + Stearoyllipoteichoic acid (n=24), linked, glucose substituted | cytosol | 2.4.1.52 | - | -
isoheptadecanoyl-lipoteichoic acid synthesis (n=24), linked, unsubstituted | 24 CDPglycerol + Diglucosyl-1,2 diisoheptadecanoylglycerol -> 24 CMP + Isoheptadecanoyllipoteichoic acid (n=24), linked, unsubstituted | cytosol | 2.7.8.12 | - | -
isoheptadecanoyl-lipoteichoic acid synthesis (n=24), linked, glucose substituted | 24 UDP-glucose + Isoheptadecanoyllipoteichoic acid (n=24), linked, unsubstituted -> 24 UDP + Isoheptadecanoyllipoteichoic acid (n=24), linked, glucose substituted | cytosol | 2.4.1.52 | - | -
anteisoheptadecanoyl-lipoteichoic acid synthesis (n=24), linked, unsubstituted | 24 CDPglycerol + Diglucosyl-1,2 dianteisoheptadecanoylglycerol -> 24 CMP + Anteisoheptadecanoyllipoteichoic acid (n=24), linked, unsubstituted | cytosol | 2.7.8.12 | - | -
anteisoheptadecanoyl-lipoteichoic acid synthesis (n=24), linked, glucose substituted | 24 UDP-glucose + Anteisoheptadecanoyllipoteichoic acid (n=24), linked, unsubstituted -> 24 UDP + Anteisoheptadecanoyllipoteichoic acid (n=24), linked, glucose substituted | cytosol | 2.4.1.52 | - | -
isotetradecanoyl-lipoteichoic acid synthesis (n=24), linked, unsubstituted | 24 CDPglycerol + Diglucosyl-1,2 diisotetradecanoylglycerol -> 24 CMP + Isotetradecanoyllipoteichoic acid (n=24), linked, unsubstituted | cytosol | 2.7.8.12 | - | -
isotetradecanoyl-lipoteichoic acid synthesis (n=24), linked, glucose substituted | 24 UDP-glucose + Isotetradecanoyllipoteichoic acid (n=24), linked, unsubstituted -> 24 UDP + Isotetradecanoyllipoteichoic acid (n=24), linked, glucose substituted | cytosol | 2.4.1.52 | - | -
isopentadecanoyl-lipoteichoic acid synthesis (n=24), linked, unsubstituted | 24 CDPglycerol + Diglucosyl-1,2 diisopentadecanoylglycerol -> 24 CMP + Isopentadecanoyllipoteichoic acid (n=24), linked, unsubstituted | cytosol | 2.7.8.12 | - | -
isopentadecanoyl-lipoteichoic acid synthesis (n=24), linked, glucose substituted | 24 UDP-glucose + Isopentadecanoyllipoteichoic acid (n=24), linked, unsubstituted -> 24 UDP + Isopentadecanoyllipoteichoic acid (n=24), linked, glucose substituted | cytosol | 2.4.1.52 | - | -
anteisopentadecanoyl-lipoteichoic acid synthesis (n=24), linked, unsubstituted | 24 CDPglycerol + Diglucosyl-1,2 dianteisopentadecanoylglycerol -> 24 CMP + Anteisopentadecanoyllipoteichoic acid (n=24), linked, unsubstituted | cytosol | 2.7.8.12 | - | -
anteisopentadecanoyl-lipoteichoic acid synthesis (n=24), linked, glucose substituted | 24 UDP-glucose + Anteisopentadecanoyllipoteichoic acid (n=24), linked, unsubstituted -> 24 UDP + Anteisopentadecanoyllipoteichoic acid (n=24), linked, glucose substituted | cytosol | 2.4.1.52 | - | -
isohexadecanoyl-lipoteichoic acid synthesis (n=24), linked, unsubstituted | 24 CDPglycerol + Diglucosyl-1,2 diisohexadecanoylglycerol -> 24 CMP + Isohexadecanoyllipoteichoic acid (n=24), linked, unsubstituted | cytosol | 2.7.8.12 | - | -
isohexadecanoyl-lipoteichoic acid synthesis (n=24), linked, glucose substituted | 24 UDP-glucose + Isohexadecanoyllipoteichoic acid (n=24), linked, unsubstituted -> 24 UDP + Isohexadecanoyllipoteichoic acid (n=24), linked, glucose substituted | cytosol | 2.4.1.52 | - | -
fatty-acid--CoA ligase (Iso-C14:0) | ATP + CoA + H+ + fa1 -> PPi + AMP + Iso-C14:0 CoA | cytosol | 6.2.1.3 | - | -
fatty-acid--CoA ligase (anteiso-C15:0) | ATP + CoA + H+ + fa4 -> PPi + AMP + Anteiso-C15:0 CoA | cytosol | 6.2.1.3 | - | -
fatty-acid--CoA ligase (Iso-C15:0) | ATP + CoA + H+ + fa3 -> PPi + AMP + Iso-C15:0 CoA | cytosol | 6.2.1.3 | - | -
fatty-acid--CoA ligase (Iso-C16:0) | ATP + CoA + H+ + fa6 -> PPi + AMP + Iso-C16:0 CoA | cytosol | 6.2.1.3 | - | -
fatty-acid--CoA ligase (anteiso-C17:0) | ATP + CoA + H+ + fa12 -> PPi + AMP + Anteiso-C17:0 CoA | cytosol | 6.2.1.3 | - | -
fatty-acid--CoA ligase (Iso-C17:0) | ATP + CoA + H+ + fa11 -> PPi + AMP + Iso-C17:0 CoA | cytosol | 6.2.1.3 | - | -
S-Adenosyl-L-methionine:tRNA (guanine-N1-)-methyltransferase | S-Adenosyl-L-methionine + tRNA guanine -> S-Adenosyl-homocysteine + H+ + tRNA containing N1-methylguanine | cytosol | 2.1.1.31 | - | -
S-Adenosyl-L-methionine:tRNA (guanine-N7-)-methyltransferase | S-Adenosyl-L-methionine + tRNA guanine -> S-Adenosyl-homocysteine + tRNA containing N7-methylguanine | cytosol | 2.1.1.33 | - | -
rxn11599 | H2O + Penicillin G -> H+ + Benzylpenicilloic acid | cytosol | 3.5.2.6 | - | -
4-(phosphonooxy)threonine:NAD oxidoreductase | NAD + 4-(Phosphonooxy)-threonine <-> NADH + CO2 + 3-Amino-2-oxopropyl phosphate | cytosol | 1.1.1.262 | - | -
Choline:(PQQ) 1-oxidoreductase | Pyrroloquinoline-quinone + Choline -> Betaine aldehyde + PQQH2 | cytosol | 1.1.99.1 | - | -
ferrochelatase | Fe2+ + Protoporphyrin <-> Heme + 2 H+ | cytosol | - | - | -
adenine phosphoribosyltransferase | PPi + AICAR <-> PRPP + C04051 | cytosol | 2.4.2.7 | - | -
3-Hydroxybutyryl-CoA-hydratase | H2O + Crotonyl-CoA <-> 3-Hydroxybutyryl-CoA | cytosol | - | - | -
3-Hydroxybutyryl-CoA-reductase | NAD + 3-Hydroxybutyryl-CoA <-> NADH + H+ + Acetoacetyl-CoA | cytosol | - | - | -
ferredoxin-NADP reductase | NADP + H+ + ferrodoxin (reduced form 4:2) <-> NADPH + ferrodoxin (oxidized form 4:2) | cytosol | 1.18.1.2 | - | -
L-Lactate dehydrogenase (menaquinone-7) | L-Lactate + Menaquinone 7 -> Pyruvate + mql7 | cytosol | 1.1.2.3 | - | -
L-Lactate dehydrogenase (methylmenaquinone-7) | L-Lactate + methylmenaquinone 7 -> Pyruvate + methymenaquinol 7 | cytosol | 1.1.2.3 | - | -
proline oxidase | L-Proline + Ubiquinone-8 -> H+ + 1-Pyrroline-5-carboxylate + Ubiquinol-8 | cytosol | 1.5.1.2 | - | -
Spermidine dehydrogenase | 4-Aminobutanal + 1,3-Propanediamine + FADH2 -> H2O + FAD + Spermidine | cytosol | - | - | -
Peptidoglycan subunit synthesis | 2 Undecaprenyl-diphospho-N-acetylmuramoyl--N-acetylglucosamine-L-ala-D-glu-meso-2-6-diaminopimeloyl-D-ala-D-ala -> 2 H+ + 2 Bactoprenyl diphosphate + two linked disacharide pentapeptide murein units (uncrosslinked, middle of chain) | cytosol | - | - | -
[enzyme]-S-sulfanylcysteine:tRNA-uridine sulfurtransferase(ATP-hydrolysing) | ATP + tRNA uridine + C15812 <-> PPi + AMP + C15811 + tRNA containing s2U | cytosol | 2.8.1.4 | - | -
N-acyl-L-homoserine-lactone lactonohydrolase | H2O + N-Acyl-L-homoserine lactone <-> N-Acyl-L-homoserine | cytosol | 3.1.1.81 | - | -
ATP:[protein]-L-tyrosine O-phosphotransferase (receptor-type) | ATP + Protein tyrosine -> ADP + Protein tyrosine phosphate | cytosol | 2.7.10.1, 2.7.10.2, 2.7.12.1, 2.7.12.2 | - | -
Protein-tyrosine-phosphate phosphohydrolase | H2O + Protein tyrosine phosphate -> Phosphate + H+ + Protein tyrosine | cytosol | 3.1.3.48 | - | -